Urate degradation in Devosia elaeis

Class: Purine metabolism. Proteins placed by automatic annotation (unreviewed entries).

Other members. Genes: A3840_07645 (A0A178HZC3)
